Organism: Anaplasma ovis str. Haibei. Proteins placed by automatic annotation (unreviewed entries).

Sub-pathway: UDP from UMP (UMPK route)
Step 1 of 1: UMP kinase (EC 2.7.4.22). Genes: pyrH (AOV_00295, A0A2Z2LFW9)
  UMP + ATP = UDP + ADP [RHEA:24400]

Sub-pathway: CTP from UDP
Step 2 of 2: CTP synthase (glutamine hydrolyzing) (EC 6.3.4.2). Genes: pyrG (AOV_04345, A0A2Z2LFC9)
  UTP + L-glutamine + ATP + H2O = CTP + L-glutamate + ADP + phosphate + 2 H(+) [RHEA:26426]
  UTP + NH4(+) + ATP = CTP + ADP + phosphate + 2 H(+) [RHEA:16597]
  L-glutamine + H2O = L-glutamate + NH4(+) [RHEA:15889]

Pathway: CTP biosynthesis via de novo pathway (pyrimidine metabolism) in Anaplasma ovis str. Haibei.
